biotin-carboxyl carrier protein assembly

Organism: Chromochloris zofingiensis
Source: CzofingiensisCyc enzyme list, placed on PMN pathways by enzyme name (computationally predicted pathway/genome database)

Identifier: PWY0-1264
Synonyms: BCCP assembly; [biotin-carboxyl carrier protein]
Pathway class: Generation of Precursor Metabolites and Energy
Linked pathways: acetyl-CoA -> pyruvate decarboxylation to acetyl CoA; malonyl-CoA -> fatty acid biosynthesis initiation I
Evidence in the reference record: experimental

Summary (from the reference record of this pathway):
General Background Biotin-dependent carboxylases constitute a group of enzymes with many common features in structure and mechanism. These enzymes have been identified in prokaryotic and eukaryotic organisms. Some members of this family include acetyl-CoA carboxylase, propionyl-CoA carboxylase, pyruvate decarboxylase and the Propionibacterium freudenreichii transcarboxylase [PMID 8366018]. These enzymes are involved in various metabolic reactions such as lipogenesis, gluconeogenesis, and amino acid metabolism. Another group of bioin-dependent enzymes are the decarboxylases mediating sodium transport [PMID 2896195] (for an example, see biotin-dependent malonate decarboxylase from Malonomonas rubra). The different biotin-dependent enzymes have different architectures in different organisms. For example, eukaryotic acetyl-CoA carboxylases contain three functional modules in one large polypeptide (biotin carboxylase/biotin-carboxyl-carrier protein/carboxyltransferase), eukaryotic propionyl-CoA-carboxylases and bifunctional acetyl/propionyl-CoA carboxylases of Mycobacteria are composed of a coupled biotin carboxylase/biotin-carboxyl-carrier protein polypeptide and separate carboxyltransferase proteins, while all the subunits of Escherichia coli acetyl-CoA carboxylase exist as single proteins [PMID 8102604, 7909542, 8772169]. About This Pathway The enzyme acetyl-CoA carboxylase is one of the key enzymes in the biosynthesis of fatty acids (see superpathway of fatty acid biosynthesis initiation (E. coli)). The Escherichia coli K-12 enzyme complex is composed of two catalytic units and one carrier protein, encoded by four different genes. The catalytic units are biotin carboxylase (BC), a homodimer encoded by the accC gene, and acetyl-CoA carboxylase (ACCT), an α2β2 tetramer, encoded by the accA and accD genes. The carrier protein is the biotin carboxyl carrier protein (BCCP), a homodimer encoded by the accB gene. The BCCP monomer is biotinylated by the enzyme biotin-[acetyl-CoA-carboxylase] ligase. Following dimerization of the biotinylated monomers, biotin carboxylase (BC) catalyzes the addition of CO2 to the carrier protein dimer, forming a carboxylated-biotinylated [BCCP dimer] (carboxy-BCCP). a carboxylated-biotinylated [BCCP dimer] in turn is the substrate for ACCT, which transfers the carboxy group to acetyl-CoA, resulting in the formation of malonyl-CoA and the regeneration of biotin carboxyl carrier protein (dimer). Both biotinylation and carboxylation of the carrier protein require ATP, while the last step, transfer of the carboxy group to acetyl-CoA, does not [PMID 15749055]. The pathway has been summarized by the EC reaction 6.4.1.2, as follows: ATP + acetyl-CoA + hydrogencarbonate → malonyl-CoA + ADP + phosphate + H+

Reaction steps:
1. a [biotin carboxyl-carrier protein]-L-lysine + biotin + ATP => diphosphate + AMP + a [biotin carboxyl-carrier protein]-N6-biotinyl-L-lysine + H+ (EC 6.3.4.15; BIOTINLIG-RXN)
   enzyme: biotin-[acetyl-CoA-carboxylase] ligase, encoded by Cz14g10290, Cz02g28010
2. 2 [biotin carboxyl-carrier protein]-N6-biotinyl-L-lysine => a [biotin carboxyl-carrier-protein dimer]-N6-biotinyl-L-lysine (RXN-7101; spontaneous)
3. a [biotin carboxyl-carrier-protein dimer]-N6-biotinyl-L-lysine + hydrogen carbonate + ATP => phosphate + a [carboxyl-carrier protein dimer]-N6-carboxybiotinyl-L-lysine + ADP + H+ (EC 6.3.4.14; BIOTIN-CARBOXYL-RXN)
   enzyme: biotin carboxylase, encoded by Cz13g10110, Cz19g10190
   follows step 4
4. acetyl-CoA + a [carboxyl-carrier protein dimer]-N6-carboxybiotinyl-L-lysine => malonyl-CoA + a [biotin carboxyl-carrier-protein dimer]-N6-biotinyl-L-lysine (EC 2.1.3.15; RXN0-5055)
   no enzyme is linked to this step in the database

Genes (4): Cz14g10290, Cz02g28010, Cz13g10110, Cz19g10190
